16bestgem Ectocarpus crouaniorum 2c MALE: arachidonate biosynthesis V (8-detaturase, mammals)
Organism: Ectocarpus crouaniorum
4 reactions and 15 genes.

- malonyl-CoA + linoleoyl-CoA + H+ => (11Z,14Z)-3-oxoicosadienoyl-CoA + CO2 + coenzyme A in the cytosol. RXN-16094, encoded by (E_crouaniorum_2c_M_contig19_4795_1) or (E_crouaniorum_2c_M_contig22_6431_1) or (E_crouaniorum_2c_M_contig19_4883_1) or (E_crouaniorum_2c_M_contig14_2680_1) or (E_crouaniorum_2c_M_contig28_8356_1) or (E_crouaniorum_2c_M_contig20_5807_1) or (E_crouaniorum_2c_M_contig51_14606_1) or (E_crouaniorum_2c_M_contig51_14607_1).
- (11Z,14Z)-3-oxoicosadienoyl-CoA + NADPH + H+ => (3R,11Z,14Z)-3-hydroxyicosadienoyl-CoA + NADP+ in the cytosol. RXN-16095, encoded by (E_crouaniorum_2c_M_contig1_357_1) or (E_crouaniorum_2c_M_contig6_15203_1).
- (3R,11Z,14Z)-3-hydroxyicosadienoyl-CoA => (2E,11Z,14Z)-icosatrienoyl-CoA + H2O in the cytosol. RXN-16096, encoded by (E_crouaniorum_2c_M_contig13_2476_1) or (E_crouaniorum_2c_M_contig4_11849_1) or (E_crouaniorum_2c_M_contig2_5551_1).
- (2E,11Z,14Z)-icosatrienoyl-CoA + NADPH + H+ => (11Z,14Z)-icosadienoyl-CoA + NADP+ in the cytosol. RXN-16097, encoded by (E_crouaniorum_2c_M_contig1_413_1) or (E_crouaniorum_2c_M_contig34_10300_1).

Genes: E_crouaniorum_2c_M_contig19_4795_1, E_crouaniorum_2c_M_contig22_6431_1, E_crouaniorum_2c_M_contig19_4883_1, E_crouaniorum_2c_M_contig14_2680_1, E_crouaniorum_2c_M_contig28_8356_1, E_crouaniorum_2c_M_contig20_5807_1, E_crouaniorum_2c_M_contig51_14606_1, E_crouaniorum_2c_M_contig51_14607_1, E_crouaniorum_2c_M_contig1_357_1, E_crouaniorum_2c_M_contig6_15203_1, E_crouaniorum_2c_M_contig13_2476_1, E_crouaniorum_2c_M_contig4_11849_1, E_crouaniorum_2c_M_contig2_5551_1, E_crouaniorum_2c_M_contig1_413_1, E_crouaniorum_2c_M_contig34_10300_1